L-homocysteine biosynthesis in Flavobacterium macacae

Class: Amino-acid biosynthesis. Proteins placed by automatic annotation (unreviewed entries).

Sub-pathway: L-homocysteine from S-adenosyl-L-homocysteine
Step 1 of 1: adenosylhomocysteinase (EC 3.13.2.1). Genes: ahcY (EG849_07655, A0A3P3WGP5)
  S-adenosyl-L-homocysteine + H2O = L-homocysteine + adenosine [RHEA:21708]
